Methylamine degradation in Qipengyuania vulgaris

Class: One-carbon metabolism. Proteins placed by automatic annotation (unreviewed entries).

Other members. Genes: GRI69_04235 (A0A844XQK2)
